MapMan bin: Cellular respiration > oxidative phosphorylation > NADH dehydrogenase complex
Species: Eragrostis curvula
Database: MapMan bin assignment (PLAZA 5.0)
Identifier: 2.4.1
Parent bin: Cellular respiration > oxidative phosphorylation
Child terms with annotated genes: Cellular respiration > oxidative phosphorylation > NADH dehydrogenase complex > module N (electron input) (3); Cellular respiration > oxidative phosphorylation > NADH dehydrogenase complex > module Q (electron output) (3); Cellular respiration > oxidative phosphorylation > NADH dehydrogenase complex > non-core modules (40)

Cellular respiration > oxidative phosphorylation > NADH dehydrogenase complex > module N (electron input) (3):
EJB05_04876, EJB05_10826, EJB05_36877

Cellular respiration > oxidative phosphorylation > NADH dehydrogenase complex > module Q (electron output) (3):
EJB05_04252, EJB05_17159, EJB05_36699

Cellular respiration > oxidative phosphorylation > NADH dehydrogenase complex > non-core modules (40):
EJB05_44021, EJB05_44146, EJB05_52924, EJB05_53468, EJB05_40964, EJB05_12454, EJB05_16886, EJB05_36061, EJB05_36633, EJB05_19219, EJB05_07090, EJB05_30438, EJB05_09362, EJB05_36148, EJB05_47689, EJB05_08328, EJB05_23235, EJB05_40570, EJB05_06881, EJB05_30450, EJB05_16964, EJB05_44105, EJB05_07012, EJB05_40921, EJB05_55856,
EJB05_23195, EJB05_07722, EJB05_11529, EJB05_48378, EJB05_32432, EJB05_51019, EJB05_10852, EJB05_17288, EJB05_21566, EJB05_48957, EJB05_50503, EJB05_10876, EJB05_23469, EJB05_05148, EJB05_17082
